Purine nucleoside salvage in Algoriphagus ornithinivorans

Class: Purine metabolism. Proteins placed by automatic annotation (unreviewed entries).

Other members. Genes: SAMN04488519_10354 (A0A1I5DKF1)
